Pathway: Acarbose and validamycin biosynthesis - Jeotgalibaca sp. PTS2502
KEGG pathway jep00525
Organism: Jeotgalibaca sp. PTS2502 (Prokaryotes > Bacteria > Bacilli > Jeotgalibaca)
Projected from a reference pathway through KEGG orthologs, so not all of it need apply to this organism.
Class: Metabolism > Biosynthesis of other secondary metabolites

## Reactions
* D-Glucose 1-phosphate => dTDP-glucose. dTTP + D-Glucose 1-phosphate <=> Diphosphate + dTDP-glucose (R02328, EC 2.7.7.24). Catalysed by glucose-1-phosphate thymidylyltransferase: BW721_05815, BW721_05840.
* dTDP-glucose => dTDP-4-oxo-6-deoxy-D-glucose. dTDP-glucose <=> dTDP-4-oxo-6-deoxy-D-glucose + H2O (R06513, EC 4.2.1.46). Catalysed by dTDP-glucose 4,6-dehydratase: BW721_05830.

## Compounds on the reference map, across all species
D-Glucose 1-phosphate; dTDP-glucose; dTDP-4-amino-4,6-dideoxy-D-glucose; Acarbose; dTDP-4-oxo-6-deoxy-D-glucose; Validamycin A; 2-epi-5-epi-Valiolone; 2-epi-5-epi-Valiolone 7-phosphate; 5-epi-Valiolone 7-phosphate; 5-epi-Valiolone; 2-Keto-5-epi-valiolone; Valienone; Valienone 7-phosphate; Salbostatin; Cetoniacytone A; Validoxylamine A; alpha-D-Sedoheptulopyranose 7-phosphate; Acarbose 7IV-phosphate; 5-epi-Valiolol 7-phosphate; 1-epi-Valienol 7-phosphate; 1,7-Diphospho-1-epi-valienol; NDP-1-epi-valienol 7-phosphate; dTDP-acarviose-7-phosphate; 1-epi-Valienol 1-phosphate; NDP-1-epi-valienol; Salbostatin 6'-phosphate; Validamine 7-phosphate; Validone 7-phosphate; Validoxylamine A 7'-phosphate; 2-Amino-5-epi-valiolone; 2-Aminovalienone; Cetoniacytone B; Validamycin B; Valienol 1-phosphate; GDP-valienol; Valienol 7-phosphate

## Related pathways
* Pentose phosphate pathway; Amino sugar and nucleotide sugar metabolism
